Organism: Sporomusa termitida DSM 4440, genome GCF_007641255.1 (Negativicutes); 7 of 12 orthologous groups of one pathway present.

- MenF, Isochorismate synthase (COG1169; EC 5.4.4.2): SPTER_RS05985 (WP_144349490.1, 383 aa)
  chorismate = isochorismate
- MenD, 2-succinyl-5-enolpyruvyl-6-hydroxy-3-cyclohexene-1-carboxylate synthase (COG1165; EC 2.2.1.9): SPTER_RS05990 (WP_144349491.1, 555 aa)
  isochorismate + 2-oxoglutarate + H(+) = 5-enolpyruvoyl-6-hydroxy-2-succinyl-cyclohex-3-ene-1-carboxylate + CO2
- MenH, 2-succinyl-6-hydroxy-2,4-cyclohexadiene-1-carboxylate synthase (COG0596; EC 4.2.99.20): SPTER_RS03625 (WP_144349101.1, 271 aa), SPTER_RS05995 (WP_144349492.1, 271 aa), SPTER_RS13115 (WP_170233258.1, 268 aa)
  5-enolpyruvoyl-6-hydroxy-2-succinyl-cyclohex-3-ene-1-carboxylate = (1R,6R)-6-hydroxy-2-succinyl-cyclohexa-2,4-diene-1-carboxylate + pyruvate
- MenE/FadK, O-succinylbenzoic acid-CoA ligase (COG0318; EC 6.2.1.26): SPTER_RS02400 (WP_144348889.1, 515 aa), SPTER_RS04845 (WP_144352754.1, 491 aa), SPTER_RS06005 (WP_144349494.1, 459 aa), SPTER_RS20380 (WP_211367348.1, 538 aa), SPTER_RS24225 (WP_144353132.1, 546 aa)
  2-succinylbenzoate + ATP + CoA = 2-succinylbenzoyl-CoA + AMP + diphosphate
- MenB, 1,4-dihydroxy-2-naphthoyl-CoA synthase (COG0447; EC 4.1.3.36): SPTER_RS06000 (WP_281289526.1, 272 aa)
  2-succinylbenzoyl-CoA + H(+) = 1,4-dihydroxy-2-naphthoyl-CoA + H2O
- FadM, 1,4-dihydroxy-2-naphthoyl-CoA hydrolase (COG0824; EC 3.1.2.28): SPTER_RS05210 (WP_144349356.1, 137 aa)
  1,4-dihydroxy-2-naphthoyl-CoA + H2O = 1,4-dihydroxy-2-naphthoate + CoA + H(+)
- MqnA, Chorismate dehydratase (COG1427; EC 4.2.1.151): SPTER_RS19140 (WP_246105364.1, 271 aa)
  chorismate = 3-[(1-carboxyvinyl)-oxy]benzoate + H2O
Not found in this genome: MenC (COG1441), MenA (COG1575), Add (COG1816), MtnN (COG0775), MqnD (COG2107)

Pathway or system: Menaquinone biosynthesis.
